Citrate cycle (TCA cycle) in Halobacterium salinarum R1
Subsystem of KBase model GCF_000069025.1, a genome-scale metabolic model of Halobacterium salinarum R1. It holds 8 reactions and 7 genes.
The model file names no subsystems; reactions are grouped by the subsystem or pathway that their identifiers have in BiGG, VMH, KEGG or MetaCyc, so a group may be only a fragment of its pathway.

1. (S)-malate:NAD+ oxidoreductase, EC 1.1.1.299, 1.1.1.37
   NAD + L-Malate <-> NADH + Oxaloacetate + H+  (cytosol)
   Genes: mdh

2. acetyl-CoA:oxaloacetate C-acetyltransferase (thioester-hydrolysing), EC 2.3.3.1, 2.3.3.16, 2.3.3.3
   H2O + Acetyl-CoA + Oxaloacetate -> CoA + H+ + Citrate  (cytosol)
   Genes: citZ

3. citrate hydro-lyase (cis-aconitate-forming), EC 4.2.1.3, 4.2.1.4
   Citrate <-> H2O + cis-Aconitate  (cytosol)
   Genes: OE_RS10045

4. isocitrate hydro-lyase (cis-aconitate-forming), EC 4.2.1.3
   Isocitrate <-> H2O + cis-Aconitate  (cytosol)
   Genes: OE_RS10045

5. Succinate:CoA ligase (ADP-forming), EC 6.2.1.5
   ATP + CoA + Succinate <-> ADP + Phosphate + Succinyl-CoA  (cytosol)
   Genes: sucC and sucD

6. (S)-malate hydro-lyase (fumarate-forming), EC 4.2.1.2
   L-Malate <-> H2O + Fumarate  (cytosol)
   Genes: OE_RS05290

7. Isocitrate:NADP+ oxidoreductase (decarboxylating), EC 1.1.1.42
   NADP + Isocitrate <-> NADPH + H+ + Oxalosuccinate  (cytosol)
   Genes: icd

8. oxalosuccinate carboxy-lyase (2-oxoglutarate-forming), EC 1.1.1.42, 4.1.1.-
   H+ + Oxalosuccinate -> CO2 + 2-Oxoglutarate  (cytosol)
   Genes: icd